A KEGG organism pathway
Organism: Veillonella dispar (Prokaryotes > Bacteria > other Bacillota > Veillonella)
Derived from the reference map by orthology, which does not show that the pathway is active here.

[Reactions]
  Phenylpyruvate <=> L-Phenylalanine. L-Phenylalanine + 2-Oxoglutarate <=> Phenylpyruvate + L-Glutamate (R00694, EC 2.6.1.1, 2.6.1.57, 2.6.1.9). Catalysed by aspartate aminotransferase: aspC_1 (NCTC11831_00056); histidinol-phosphate aminotransferase: hisC (NCTC11831_00128); aromatic-amino-acid transaminase: aspC_2 (NCTC11831_00788).
  D-Phenylalanine <=> Phenylpyruvate. D-Phenylalanine + 2-Oxoglutarate <=> Phenylpyruvate + D-Glutamate (R01582, EC 2.6.1.21). Catalysed by D-alanine transaminase: dat (NCTC11831_00408).

Name of this pathway: Phenylalanine metabolism - Veillonella dispar
KEGG pathway vdn00360
Class: Metabolism > Amino acid metabolism
